S-adenosyl-L-methionine biosynthesis in Spiroplasma eriocheiris

Class: Amino-acid biosynthesis. Proteins placed by automatic annotation (unreviewed entries).

Sub-pathway: S-adenosyl-L-methionine from L-methionine
Step 1 of 1: methionine adenosyltransferase (EC 2.5.1.6). Genes: metK (SERIO_v1c01470, A0A0H3XLS3)
  L-methionine + ATP + H2O = S-adenosyl-L-methionine + phosphate + diphosphate [RHEA:21080]
